Subunit: N4BP1
Organism: Homo sapiens

Predicted complexes listed under this subunit:
- N4BP1, HAO2 [hu.MAP3]
- N4BP1, PPFIBP1, HAO2 [hu.MAP2]